MapMan bin: RNA processing > RNA modification > N6-threonylcarbamoylation > threonylcarbamoyl-AMP synthase (SUA5)
Species: Zoysia japonica ssp. nagirizaki
Database: MapMan bin assignment (PLAZA 5.0)
Identifier: 16.5.2.1
Parent bin: RNA processing > RNA modification > N6-threonylcarbamoylation

Genes assigned to this bin (2):
- Zjn_sc00003.1.g08980.1.es.mkhc
- Zjn_sc00015.1.g06500.1.am.mkhc
